superpathway of pyrimidine ribonucleosides salvage

Organism: Cannabis sativa Purple Kush
Source: Csativa_pkCyc enzyme list, placed on PMN pathways by enzyme name (computationally predicted pathway/genome database)

Steps:
[pyrimidine ribonucleosides salvage II]
1. H+ + H2O + cytidine => uridine + ammonium (EC 3.5.4.5; CYTIDEAM2-RXN)
   enzyme: cytidine deaminase, encoded by PK09855.1
2. uridine + H2O => D-ribofuranose + uracil (EC 3.2.2.3; URIDINE-NUCLEOSIDASE-RXN)
   enzyme: uridine nucleosidase, encoded by PK13608.1, PK29886.1, PK07253.1
[pyrimidine nucleobases salvage I]
3. 5-phospho-α-D-ribose 1-diphosphate + uracil => diphosphate + UMP (EC 2.4.2.9; URACIL-PRIBOSYLTRANS-RXN)
   enzyme: uracil phosphoribosyltransferase, encoded by PK20610.1, PK19858.1, PK02853.1, PK15420.1, PK04195.1, PK19542.1
[pyrimidine ribonucleosides salvage I]
4. uridine + ATP => H+ + UMP + ADP (EC 2.7.1.48; URIDINEKIN-RXN)
   enzyme: uridine kinase, encoded by PK05053.1, PK19858.1, PK14436.1, PK04195.1, PK07767.1, PK19542.1, PK19910.1
   follows step 1
5. cytidine + ATP => CMP + ADP + H+ (EC 2.7.1.48, 2.7.1.213; CYTIKIN-RXN)
   no enzyme is linked to this step in the database
[UTP and CTP de novo biosynthesis]
6. ATP + UMP => ADP + UDP (EC 2.7.4.22, 2.7.4.14; RXN-12002)
   enzyme: UMP kinase, encoded by PK05770.1, PK07316.1, PK04101.1, PK24344.1, PK30060.1, PK04914.1
7. ATP + UDP => ADP + UTP (EC 2.7.4.6; UDPKIN-RXN)
   no enzyme is linked to this step in the database
8. ATP + UTP + L-glutamine + H2O => 2 H+ + ADP + phosphate + CTP + L-glutamate (EC 6.3.4.2; CTPSYN-RXN)
   enzyme: CTP synthetase, encoded by PK29268.1, PK25893.1, PK16897.1
[CMP phosphorylation]
9. ATP + CMP <=> ADP + CDP (EC 2.7.4.14, 2.7.4.25; RXN-11832)
   enzyme: CMP kinase, encoded by PK05770.1, PK07316.1, PK24344.1, PK30060.1
10. ATP + CDP => ADP + CTP (EC 2.7.4.6; CDPKIN-RXN)
   no enzyme is linked to this step in the database

Genes (23): PK09855.1, PK13608.1, PK29886.1, PK07253.1, PK20610.1, PK19858.1, PK02853.1, PK15420.1, PK04195.1, PK19542.1, PK05053.1, PK14436.1, PK07767.1, PK19910.1, PK05770.1, PK07316.1, PK04101.1, PK24344.1, PK30060.1, PK04914.1, PK29268.1, PK25893.1, PK16897.1

Identifier: PWY-7196
Pathway class: Pyrimidine Nucleotide Salvage
Sub-pathways: CMP phosphorylation; UTP and CTP de novo biosynthesis; pyrimidine nucleobases salvage I; pyrimidine ribonucleosides salvage I; pyrimidine ribonucleosides salvage II
Linked pathways: cytidine -> transport
Evidence in the reference record: computational

Summary (from the reference record of this pathway):
General Background The essential ribonucleoside triphosphates (UTP and CTP) can be synthesized either de novo (see superpathway of pyrimidine ribonucleotides de novo biosynthesis) or by utilizing free pyrimidine bases (uracil and cytosine) or their nucleosides (uridine and cytidine) by importing them from the environment. Both free bases and nucleosides can be imported into the cell by specialized transporters [PMID 8982282, 22616996, 22857534]. On the other hand, nucleotides (which are phosphorylated) can not be imported due to their negative charge, and thus can not be salvaged from the environment. Salvage is very important for many types of organisms and cells. Studies with the plant Arabidopsis thaliana showed that uracil salvage is necessary for early development [PMID 19563437] and that uridine salvage plays a crucial role in photoassimilate allocation and partioning [PMID 21828290]. The inability to salvage uracil caused a light-dependent dramatic pale-green to albino phenotype, dwarfism and the inability to produce viable progeny in loss-of-function mutants [PMID 19563437]. In mammals it is generally accepted that only the liver and kidney maintain de novo pyrimidine and purine synthesis, and supply other tissues and organs, including the brain, with pyrimidine nucleosides (mainly uridine) and purine nucleosides and bases for nucleotide synthesis [PMID 11782482, 15772079, 16769123]. Any of the pyrimidine bases and pyrimidine nucleosides can in theory serve as a total source of pyrimidine for ribonucleoside triphosphates biosynthesis (and subsequently for deoxyribonucleoside triphosphates synthesis). It is well documented that yeast prefer to salvage nucleobases, while animals prefer the salvage of nucleosides. About This Pathway This superpathway combines multiple routes in which some organisms (including bacteria, yeast and plants) can salvage the pyrimidine ribonucleosides cytidine and uridine and convert them to the ribonucleotide UMP, which can serve as a precursor for the synthesis of all other pyrimidine nucleotides. Since most of the salvage enzymes have higher activity with uridine, most of the available cytidine is coverted to uridine by cytidine deaminase, EC 3.5.4.5, cytidine deaminase. Uridine is then converted to UMP in one of two routes. In the first route, this transformation is achieved in a single step by the enzyme uridine kinase (EC 2.7.1.48). In most organisms this enzyme is also active with cytidine, and thus can form CMP as well (although this has not been shown yet for the plant enzymes). In the second route, uridine is first hydrolyzed to the nucleobase uracil by uridine nucleosidase (EC 3.2.2.3), and the nucleobase is phosphoribosylated to UMP by the enzyme uracil phosphoribosyltransferase (EC 2.4.2.9). Mammals have not been included in this superpathway, since they do not have the enzyme uridine nucleosidase and thus can not convert uridine to uracil. They do utilize a nucleoside kinase-based pathway (see pyrimidine nucleobases salvage I).
